Organism: Gallus gallus

Ligands in cell-cell communication lists:
CGA: listed by ConnectomeDB2025; inferred from the human pair; PMID 10342833, 12727981

Receptor: LHCGR
Protein name: Lutropin-choriogonadotropic hormone receptor